EMBL GEMs Hydrocarboniphaga effusa AP103: Aromatic Compounds Degradation, B Ketoadipate pathway
Organism: Hydrocarboniphaga effusa AP103
8 reactions and 5 genes.
The model file names no subsystems; reactions are grouped by the subsystem or pathway that their identifiers have in BiGG, VMH, KEGG or MetaCyc, so a group may be only a fragment of its pathway.

- H+ + NADH + O2 + Benzoate => NAD+ + Cis-1,2-Dihydroxycyclohexa-3,5-diene-1-carboxylate in the cytosol. Benzoate 1,2-dioxygenase (EC 1.14.12.10), no gene assigned.
- NAD+ + Cis-1,2-Dihydroxycyclohexa-3,5-diene-1-carboxylate => CO2 + NADH + Catechol in the cytosol. 1,2-dihydrodihydroxybenzoate dehydrogenase (EC 1.3.1.25), encoded by WP_007183849.1.
- H+ + NADH + O2 + Vanillate => Formaldehyde + H2O + NAD+ + 3,4-Dihydroxybenzoate in the cytosol. Vanillateoxygen oxidoreductase  demethylating (EC 1.14.13.82), encoded by WP_007183221.1 and WP_007183222.1.
- O2 + 3,4-Dihydroxybenzoate => 2 H+ + Cis,cis-Butadiene-1,2,4-tricarboxylate in the cytosol. Protocatechuate 3 4 dioxygenase (EC 1.13.11.3), no gene assigned.
- H+ + Cis,cis-Butadiene-1,2,4-tricarboxylate => 4-Carboxymuconolactone in the cytosol. MUCCY kt (EC 5.5.1.2), no gene assigned.
- H+ + 4-Carboxymuconolactone => CO2 + 5-Oxo-4,5-dihydrofuran-2-acetate in the cytosol. 4CMLCL kt (EC 4.1.1.44), encoded by WP_007187322.1.
- H2O + 5-Oxo-4,5-dihydrofuran-2-acetate => H+ + 3-Oxoadipate in the cytosol. 3-oxoadipate enol-lactone hydrolase (EC 3.1.1.24), encoded by WP_007187321.1.
- Succinyl-CoA + 3-Oxoadipate => 3-Oxoadipyl-CoA + Succinate in the cytosol. 3-oxoadipate CoA-transferase (EC 2.8.3.6), no gene assigned.

Genes: WP_007187322.1, WP_007183849.1, WP_007187321.1, WP_007183221.1, WP_007183222.1